RNA processing > RNA modification > tRNA maturation > tRNA methylation > tRNA guanine-methyltransferase (TRM3)
Manihot esculenta, MapMan bin assignment (MapMan store resource 540)

Identifier: 16.2.4.12.8
Parent bin: RNA processing > RNA modification > tRNA maturation > tRNA methylation

Genes assigned to this bin (1):
- LOC110629722 (uncharacterized LOC110629722)
